A KEGG organism pathway
Organism: Schistocerca gregaria (desert locust) (Eukaryotes > Animals > Insects > other Insecta)
Genes are placed on KEGG's reference pathway by orthology. The organism may not use every step.

## Reaction sequence 1 (genes listed for only part of it)
1) Propanoyl-CoA <=> Propenoyl-CoA. Electron-transferring flavoprotein + Propanoyl-CoA <=> Reduced electron-transferring flavoprotein + Propenoyl-CoA (R04432, EC 1.3.8.1). Catalysed by butyryl-CoA dehydrogenase: Arc42 (126284461). Alternatively: Propanoyl-CoA + Oxygen <=> Propenoyl-CoA + Hydrogen peroxide (R12356, EC 1.3.3.6). Catalysed by acyl-CoA oxidase: 126267337, 126268198, 126272745, ACOX1 (126282276), 126318617, 126345263, 126365841.
2) Propenoyl-CoA <=> 3-Hydroxypropionyl-CoA. 3-Hydroxypropionyl-CoA <=> Propenoyl-CoA + H2O (R03045, EC 4.2.1.17). Catalysed by enoyl-CoA hydratase: 126322552, 126334549, 126334550, 126336251; enoyl-CoA hydratase / long-chain 3-hydroxyacyl-CoA dehydrogenase: Mtpalpha (126272299).
3) 3-Hydroxypropionyl-CoA => 3-Hydroxypropanoate. 3-Hydroxypropanoate + CoA <=> 3-Hydroxypropionyl-CoA + H2O (R03158, EC 3.1.2.4). Catalysed by 3-hydroxyisobutyryl-CoA hydrolase: Hibch (126278342).
4) 3-Hydroxypropanoate <=> 3-Oxopropanoate. Reaction R01608. No gene is listed for this step.
5) 3-Oxopropanoate => Acetyl-CoA. 3-Oxopropanoate + CoA + NAD+ <=> Acetyl-CoA + CO2 + NADH + H+ (R00705, EC 1.2.1.18, 1.2.1.27). Catalysed by malonate-semialdehyde dehydrogenase (acetylating) / methylmalonate-semialdehyde dehydrogenase: 126335256. Alternatively: 3-Oxopropanoate + CoA + NADP+ <=> Acetyl-CoA + CO2 + NADPH + H+ (R00706, EC 1.2.1.18). Catalysed by malonate-semialdehyde dehydrogenase (acetylating) / methylmalonate-semialdehyde dehydrogenase: 126335256.

## Further reactions
* 2-Methylcitrate => (Z)-But-2-ene-1,2,3-tricarboxylate. 2-Methylcitrate <=> (Z)-But-2-ene-1,2,3-tricarboxylate + H2O (R04424, EC 4.2.1.79). Catalysed by 2-methylcitrate dehydratase: 126323268.
* Propanoyl-CoA <=> Propionyladenylate. Propionyladenylate + CoA <=> AMP + Propanoyl-CoA (R00926, EC 6.2.1.1, 6.2.1.17). Catalysed by acetyl-CoA synthetase: 126320755, AcCoAS (126365769); propionyl-CoA synthetase: 126298220.
* Propionyladenylate <=> Propanoate. ATP + Propanoate <=> Diphosphate + Propionyladenylate (R01354, EC 6.2.1.1, 6.2.1.17). Catalysed by acetyl-CoA synthetase: 126320755, AcCoAS; propionyl-CoA synthetase: 126298220.
* Thiamin diphosphate + 2-Oxobutanoate => 2-(alpha-Hydroxypropyl)thiamine diphosphate. 2-Oxobutanoate + Thiamin diphosphate <=> 2-(alpha-Hydroxypropyl)thiamine diphosphate + CO2 (R10996, EC 1.2.4.4). Catalysed by 2-oxoisovalerate dehydrogenase E1 component subunit alpha: BckdhA (126305239); 2-oxoisovalerate dehydrogenase E1 component subunit beta: BckdhB (126354482).
* 2-(alpha-Hydroxypropyl)thiamine diphosphate + Enzyme N6-(lipoyl)lysine <=> Enzyme N6-(S-propyldihydrolipoyl)lysine + Thiamin diphosphate (R10997, EC 1.2.4.4). Catalysed by 2-oxoisovalerate dehydrogenase E1 component subunit alpha: BckdhA; 2-oxoisovalerate dehydrogenase E1 component subunit beta: BckdhB.
* Enzyme N6-(S-propyldihydrolipoyl)lysine => Enzyme N6-(dihydrolipoyl)lysine + Propanoyl-CoA. Propanoyl-CoA + Enzyme N6-(dihydrolipoyl)lysine <=> CoA + Enzyme N6-(S-propyldihydrolipoyl)lysine (R10998, EC 2.3.1.168). Catalysed by 2-oxoisovalerate dehydrogenase E2 component (dihydrolipoyl transacylase): Dbct (126298754).
* Enzyme N6-(dihydrolipoyl)lysine => Enzyme N6-(lipoyl)lysine. Enzyme N6-(dihydrolipoyl)lysine + NAD+ <=> Enzyme N6-(lipoyl)lysine + NADH + H+ (R07618, EC 1.8.1.4). Catalysed by dihydrolipoyl dehydrogenase: 126279031, 126297520, 126316432.
* beta-Alanine <=> 3-Oxopropanoate. beta-Alanine + 2-Oxoglutarate <=> 3-Oxopropanoate + L-Glutamate (R00908, EC 2.6.1.19). Catalysed by 4-aminobutyrate aminotransferase / (S)-3-amino-2-methylpropionate transaminase: Gabat (126272840).
* Acetyl-CoA => Malonyl-CoA. ATP + Acetyl-CoA + HCO3- <=> ADP + Orthophosphate + Malonyl-CoA (R00742, EC 6.4.1.2). Catalysed by acetyl-CoA carboxylase / biotin carboxylase 1: ACC (126285378).
* Malonyl-CoA => Acetyl-CoA. Malonyl-CoA <=> Acetyl-CoA + CO2 (R00233, EC 4.1.1.9). Catalysed by malonyl-CoA decarboxylase: 126299387.
* (S)-Methylmalonyl-CoA => Propanoyl-CoA. (S)-Methylmalonyl-CoA <=> Propanoyl-CoA + CO2 (R00923, EC 4.1.1.-). Catalysed by ethylmalonyl-CoA/methylmalonyl-CoA decarboxylase: 126278196.
* (S)-Methylmalonate semialdehyde => Propanoyl-CoA. (S)-Methylmalonate semialdehyde + CoA + NAD+ <=> Propanoyl-CoA + CO2 + NADH + H+ (R00935, EC 1.2.1.27). Catalysed by malonate-semialdehyde dehydrogenase (acetylating) / methylmalonate-semialdehyde dehydrogenase: 126335256.
* Succinate <=> Succinyl-CoA. GTP + Succinate + CoA <=> GDP + Orthophosphate + Succinyl-CoA (R00432, EC 6.2.1.4). Catalysed by succinyl-CoA synthetase alpha subunit: 126316942, Scsalpha1 (126354194); succinyl-CoA synthetase beta subunit: ScsbetaG (126298417), 126316438, 126329919, ScsbetaA (126331235).
* 2-Hydroxybutanoic acid <=> 2-Oxobutanoate. 2-Hydroxybutanoic acid + NAD+ <=> 2-Oxobutanoate + NADH + H+ (R01000, EC 1.1.1.27). Catalysed by L-lactate dehydrogenase: 126266619, 126267077.

The pathway described above: Propanoate metabolism - Schistocerca gregaria (desert locust)
KEGG pathway sgre00640
Class: Metabolism > Carbohydrate metabolism
